thio-molybdenum cofactor biosynthesis

Organism: Zea mays Ms71
Source: MaizeGDB_E2P2_Ms71 E2P2 pathway table (computationally predicted pathway/genome database)

Identifier: PWY-5963
Synonyms: molybdenum cofactor (sulfide) biosynthesis
Pathway class: Cofactor, Carrier, and Vitamin Biosynthesis
Linked pathways: MoO2-molybdopterin cofactor -> molybdenum cofactor biosynthesis
Evidence in the reference record: experimental
References: PMID 11553608

Summary (from the reference record of this pathway):
General Background The transition element molybdenum (Mo) has been long known as an essential micronutrient across the kingdoms of plants, animals, fungi and bacteria. However, molybdate itself is catalytically inactive and, with the exception of bacterial nitrogenase, needs to be activated through complexation by a special cofactor. This molybdenum cofactor (moco) consists of a unique tricyclic pterin compound (molybdopterin) containing a Mo-binding and -coordinating dithiolene group. Moco finally binds to diverse apoproteins and confers activity to the resulting holoproteins ubiquitously involved in essential redox reactions in the global C-, N-, and S-cycles [PMID 11848841] [PMID 16307306]. Although molybdenum enzymes are found in all organism kingdoms only four enzymes have been reported in plants so far [PMID 12147719]. However, the importance of those enzymes is highlighted by the fact that unavailability of Mo, hence failure to complement the apoproteins with moco is lethal for the organism. Moco enzymes in plants are subdivided into two classes, assimilatory nitrate reductase (NADH) [PMID 3393528] and sulfite oxidase [PMID 11598126] originating from the dioxo-form of moco and xanthine dehydrogenase [PMID 14726515] and aldehyde oxidase / indole-3-acetaldehyde oxidase / abscisic aldehyde oxidase [PMID 11050171] that require the addition of a terminal inorganic sulfur to the Mo center (sulfo-form of moco) for enzymatic activity. The chemical nature and biosynthesis of moco has been investigated in detail in bacteria, e.g. [PMID 7836363, 8514783, 8514782, 1587808, 14761975]. The group of R.R. Mendel (TU Braunschweig) has considerably contributed to the corresponding research in plants which results have been summarized in several excellent reviews [PMID 16669776, 16784786, 12147719, 16234918, 9421926]. About This Pathway Plant enzymes such as aldehyde oxidase (AO) and xanthine dehydrogenase (XDH) depend on the sulfo-form of molybdenum cofactor (moco). The so called maturation of moco involves the addition of sulfur to the Mo center catalyzed by the moco sulfurase (ABA3) [PMID 11553608, 15561708]. This enzyme again is a two-domain protein that generates an enzyme-bound persulfide intermediate (ABA3-NifS domain) whereas the C-terminal domain is probably involved in recognizing target enzymes and posttranslational activation of ABA3 [PMID 11553608]. However, whether the sulfuration of moco is carried out before or after the insertion into the apoenzyme remains to be investigated.

Reaction steps:
1. MoO2-molybdopterin cofactor + L-cysteine + a reduced two electron carrier => thio-molybdenum cofactor + L-alanine + H2O + an oxidized electron carrier (EC 2.8.1.9; RXN-8351)
   enzyme: molybdenum cofactor sulfurtransferase, encoded by Zm00035ab031680, Zm00035ab038760, Zm00035ab060070, Zm00035ab107390, Zm00035ab107400, Zm00035ab174960, Zm00035ab204900, Zm00035ab220990, Zm00035ab284590, Zm00035ab309190, Zm00035ab358670, Zm00035ab404620

Genes (12): Zm00035ab031680, Zm00035ab038760, Zm00035ab060070, Zm00035ab107390, Zm00035ab107400, Zm00035ab174960, Zm00035ab204900, Zm00035ab220990, Zm00035ab284590, Zm00035ab309190, Zm00035ab358670, Zm00035ab404620
